EMBL GEMs Carnimonas nigrificans ATCC BAA 78: Arginine and proline metabolism
Organism: Carnimonas nigrificans ATCC BAA 78
34 reactions and 30 genes.
The model file names no subsystems; reactions are grouped by the subsystem or pathway that their identifiers have in BiGG, VMH, KEGG or MetaCyc, so a group may be only a fragment of its pathway.

1. Acetylornithine deacetylase, EC 3.5.1.16
   N2-Acetyl-L-ornithine + H2O → Acetate + Ornithine  (cytosol)
   Genes: WP_025733901.1

2. Ornithine carbamoyltransferase, EC 2.1.3.3
   Carbamoyl phosphate + Ornithine ⇌ L-Citrulline + H+ + Phosphate  (cytosol)
   Genes: WP_025733314.1

3. Argininosuccinate synthase, EC 6.3.4.5
   L-Aspartate + ATP + L-Citrulline → AMP + N(omega)-(L-Arginino)succinate + H+ + Diphosphate  (cytosol)
   Genes: WP_025733180.1

4. Argininosuccinate lyase, EC 4.3.2.1
   N(omega)-(L-Arginino)succinate ⇌ L-Arginine + Fumarate  (cytosol)
   Genes: WP_025733180.1 or WP_025733612.1

5. Arginine decarboxylase, EC 4.1.1.19
   L-Arginine + H+ → Agmatine + CO2  (cytosol)
   Genes: WP_025733024.1

6. Agmatinase, EC 3.5.3.11
   Agmatine + H2O → Putrescine + Urea  (cytosol)
   Genes: WP_025732700.1

7. Putrescine Transaminase, EC 2.6.1.82
   2-Oxoglutarate + Putrescine → 4-Aminobutanal + L-Glutamate  (cytosol)

8. Aminobutyraldehyde dehydrogenase, EC 1.2.1.3
   4-Aminobutanal + H2O + Nicotinamide adenine dinucleotide → 4-Aminobutanoate + 2 H+ + Nicotinamide adenine dinucleotide - reduced  (cytosol)
   Genes: WP_025731874.1

9. 4-aminobutyrate transaminase, EC 2.6.1.19
   4-Aminobutanoate + 2-Oxoglutarate → L-Glutamate + Succinic semialdehyde  (cytosol)
   Genes: WP_025733188.1 or WP_025733481.1

10. N-acetylglutamate synthase, EC 2.3.1.1
   Acetyl-CoA + L-Glutamate → N-Acetyl-L-glutamate + Coenzyme A + H+  (cytosol)
   Genes: WP_025731965.1 or WP_025732205.1

11. Acetylglutamate kinase, EC 2.7.2.8
   N-Acetyl-L-glutamate + ATP → N-Acetyl-L-glutamyl 5-phosphate + ADP  (cytosol)
   Genes: WP_025733531.1

12. N-acetyl-g-glutamyl-phosphate reductase, EC 1.2.1.38
   N-Acetyl-L-glutamate 5-semialdehyde + Nicotinamide adenine dinucleotide phosphate + Phosphate ⇌ N-Acetyl-L-glutamyl 5-phosphate + H+ + Nicotinamide adenine dinucleotide phosphate - reduced  (cytosol)
   Genes: WP_025733194.1

13. Acetylornithine transaminase, EC 2.6.1.11
   N2-Acetyl-L-ornithine + 2-Oxoglutarate ⇌ N-Acetyl-L-glutamate 5-semialdehyde + L-Glutamate  (cytosol)
   Genes: WP_025732291.1 or WP_025733481.1

14. N-acetylornithine deacetylase
   N-Acetyl-L-glutamate 5-semialdehyde + H2O → Acetate + L-Glutamate 5-semialdehyde  (cytosol)
   Genes: WP_025733901.1

15. L-glutamate 5-semialdehyde dehydratase (spontaneous)
   L-Glutamate 5-semialdehyde → 1-Pyrroline-5-carboxylate + H+ + H2O  (cytosol)
   Genes: none (spontaneous)

16. 1-pyrroline-5-carboxylate dehydrogenase, EC 1.5.1.12
   1-Pyrroline-5-carboxylate + 2 H2O + Nicotinamide adenine dinucleotide → L-Glutamate + H+ + Nicotinamide adenine dinucleotide - reduced  (cytosol)
   Genes: WP_025732416.1

17. Glutamate 5-kinase, EC 2.7.2.11
   ATP + L-Glutamate → ADP + L-Glutamate 5-phosphate  (cytosol)
   Genes: WP_025733428.1

18. Glutamate-5-semialdehyde dehydrogenase, EC 1.2.1.41
   L-Glutamate 5-phosphate + H+ + Nicotinamide adenine dinucleotide phosphate - reduced → L-Glutamate 5-semialdehyde + Nicotinamide adenine dinucleotide phosphate + Phosphate  (cytosol)
   Genes: WP_025732908.1

19. Pyrroline-5-carboxylate reductase, EC 1.5.1.2
   1-Pyrroline-5-carboxylate + 2 H+ + Nicotinamide adenine dinucleotide phosphate - reduced → Nicotinamide adenine dinucleotide phosphate + L-Proline  (cytosol)
   Genes: WP_025731791.1

20. Proline dehydrogenase, EC 1.5.99.8
   Flavin adenine dinucleotide oxidized + L-Proline → 1-Pyrroline-5-carboxylate + Flavin adenine dinucleotide reduced + H+  (cytosol)
   Genes: WP_025732416.1

21. Succinate-semialdehyde dehydrogenase (NAD), EC 1.2.1.24
   H2O + Nicotinamide adenine dinucleotide + Succinic semialdehyde → 2 H+ + Nicotinamide adenine dinucleotide - reduced + Succinate  (cytosol)
   Genes: WP_025731743.1 or WP_025732176.1 or WP_025733046.1

22. Succinate-semialdehyde dehydrogenase (NADP), EC 1.2.1.79
   H2O + Nicotinamide adenine dinucleotide phosphate + Succinic semialdehyde → 2 H+ + Nicotinamide adenine dinucleotide phosphate - reduced + Succinate  (cytosol)
   Genes: WP_025731743.1 or WP_025731874.1 or WP_025732176.1

23. L Arginine pyruvate transaminase, EC 2.6.1.84
   L-Arginine + Pyruvate ⇌ L-Alanine + 2-Oxoarginine  (cytosol)
   Genes: WP_025731718.1

24. Oxoarginine decarboxylase, EC 4.1.1.75
   H+ + 2-Oxoarginine → CO2 + 4-Guanidinobutanal  (cytosol)
   Genes: WP_025731856.1

25. 4 Guanidinobutanoate, EC 1.2.1.54
   H2O + Nicotinamide adenine dinucleotide + 4-Guanidinobutanal → 2 H+ + Nicotinamide adenine dinucleotide - reduced + 4 Guanidinobutanoate  (cytosol)
   Genes: WP_025731746.1

26. 4-Guanidinobutanoate amidinohydrolase, EC 3.5.3.7
   H2O + 4 Guanidinobutanoate → 4-Aminobutanoate + Urea  (cytosol)
   Genes: WP_025731854.1

27. Arginine succinyltransferase, EC 2.3.1.109
   L-Arginine + Succinyl-CoA → Coenzyme A + H+ + N2-Succinyl-L-arginine  (cytosol)

28. Succinylarginine dihydrolase, EC 3.5.3.23
   2 H+ + 2 H2O + N2-Succinyl-L-arginine → CO2 + 2 Ammonium + N2-Succinyl-L-ornithine  (cytosol)
   Genes: WP_025732291.1

29. Succinylornithine transaminase, EC 2.6.1.81
   2-Oxoglutarate + N2-Succinyl-L-ornithine → L-Glutamate + N2-Succinyl-L-glutamate 5-semialdehyde  (cytosol)
   Genes: WP_025732291.1

30. Succinylglutamic semialdehyde dehydrogenase, EC 1.2.1.71
   H2O + Nicotinamide adenine dinucleotide + N2-Succinyl-L-glutamate 5-semialdehyde → 2 H+ + Nicotinamide adenine dinucleotide - reduced + N2-Succinyl-L-glutamate  (cytosol)

31. Succinylglutamate desuccinylase, EC 3.5.1.96
   H2O + N2-Succinyl-L-glutamate → L-Glutamate + Succinate  (cytosol)

32. Aminopeptidase (pro-gly)
   H2O + L-Prolinylglycine → Glycine + L-Proline  (cytosol)
   Genes: WP_025732309.1 or WP_025733712.1 or WP_025733784.1

33. Arginine decarboxylase, EC 4.1.1.19
   L-Arginine + H+ → Agmatine + CO2  (periplasm)
   Genes: WP_025733024.1

34. Carbamoyl-phosphate synthase (glutamine-hydrolysing), EC 6.3.5.5
   2 ATP + L-Glutamine + H2O + Bicarbonate → 2 ADP + Carbamoyl phosphate + L-Glutamate + 2 H+ + Phosphate  (cytosol)
   Genes: WP_025731821.1 or WP_025731822.1 or (WP_025731821.1 and WP_025731822.1)

Genes: WP_025733188.1, WP_025733481.1, WP_025731874.1, WP_025733531.1, WP_025731965.1, WP_025732205.1, WP_025733901.1, WP_025732291.1, WP_025732700.1, WP_025733194.1, WP_025732309.1, WP_025733712.1, WP_025733784.1, WP_025733024.1, WP_025733180.1, WP_025733612.1, WP_025731718.1, WP_025731821.1, WP_025731822.1, WP_025732908.1, WP_025731746.1, WP_025733428.1, WP_025731854.1, WP_025731856.1, WP_025733314.1, WP_025732416.1, WP_025731791.1, WP_025731743.1, WP_025732176.1, WP_025733046.1